Organism: Zea mays
Source: MapMan bin assignment (PLAZA 5.0)

Subgroup 1 (6):
- LOC100274958 (uncharacterized LOC100274958)
- LOC100277220 (uncharacterized LOC100277220)
- LOC100279467 (uncharacterized LOC100279467)
- LOC103629190 (interactor of constitutive active ROPs 2, chloroplastic)
- LOC103651046 (interactor of constitutive active ROPs 2, chloroplastic-like)
- Zm00001eb353120

Subgroup 2 (16):
- LOC103626652 (CRIB domain-containing protein RIC10)
- LOC103641106 (CRIB domain-containing protein RIC10)
- Zm00001eb069710
- LOC100285421 (Wiscott-Aldrich syndrome, C-terminal)
- Zm00001eb364700
- Zm00001eb069850
- LOC100285272 (uncharacterized LOC100285272)
- LOC100281859 (uncharacterized 100281859)
- Zm00001eb069920
- Zm00001eb258430
- LOC103654132 (CRIB domain-containing protein RIC5)
- LOC100284476 (uncharacterized LOC100284476)
- LOC103654898 (CRIB domain-containing protein RIC10)
- LOC103652930 (uncharacterized LOC103652930)
- Zm00001eb069780
- Zm00001eb069990

Subgroup 3 (10):
- LOC100275600 (uncharacterized LOC100275600)
- LOC100275681 (uncharacterized LOC100275681)
- LOC100277866 (uncharacterized LOC100277866)
- LOC100279315 (uncharacterized LOC100279315)
- LOC100383524 (uncharacterized LOC100383524)
- LOC103626058 (uncharacterized LOC103626058)
- LOC103636621 (uncharacterized LOC103636621)
- LOC103640485 (uncharacterized LOC103640485)
- Zm00001eb150080
- Zm00001eb363790

MapMan bin: Multi-process regulation > Rop-GTPase regulatory system > ROP GTPase effector activities
Identifier: 27.4.5
Parent bin: Multi-process regulation > Rop-GTPase regulatory system
Child terms with annotated genes: Multi-process regulation > Rop-GTPase regulatory system > ROP GTPase effector activities > GTPase effector (RIP) (6); Multi-process regulation > Rop-GTPase regulatory system > ROP GTPase effector activities > GTPase effector (RIC) (16); Multi-process regulation > Rop-GTPase regulatory system > ROP GTPase effector activities > GTPase effector (BDR) (10)
